Valine, leucine and isoleucine biosynthesis - Lysinibacillus xylanilyticus
KEGG pathway lxn00290
Organism: Lysinibacillus xylanilyticus (Prokaryotes > Bacteria > Bacilli > Lysinibacillus)
The steps and any description are KEGG's general ones. This genome's genes are matched to them by orthology.
Only part of this genome's gene assignments is listed here.
Class: Metabolism > Amino acid metabolism

Reactions:
* L-Threonine => 2-Oxobutanoate. L-Threonine <=> 2-Oxobutanoate + Ammonia (R00996, EC 4.3.1.19). Catalysed by threonine dehydratase: ilvA (ACQCPS_02420).
